One subsystem of Gut microbiome atlas model msp_0314, a genome-scale metabolic model of unclassified Christensenellaceae-Catabacteriaceae (metagenomic species pangenome msp_0314): 47 reactions.
The model file names no subsystems; reactions are grouped by the subsystem or pathway that their identifiers have in BiGG, VMH, KEGG or MetaCyc, so a group may be only a fragment of its pathway.

1. Cytidine-5'-monophosphate phosphohydrolase, EC 3.1.3.5, 3.1.3.5
   H2O + CMP -> Phosphate + H+ + Cytidine  (cytosol)

2. ATP:cytidine 5'-phosphotransferase, EC 2.7.1.48
   ATP + Cytidine -> ADP + CMP  (cytosol)

3. UTP:cytidine 5'-phosphotransferase, EC 2.7.1.48
   UTP + Cytidine -> UDP + CMP  (cytosol)

4. GTP:cytidine 5'-phosphotransferase, EC 2.7.1.48
   GTP + Cytidine -> GDP + CMP  (cytosol)

5. ITP:cytidine 5'-phosphotransferase, EC 2.7.1.48
   ITP + Cytidine -> CMP + IDP  (cytosol)

6. Cytidine aminohydrolase, EC 3.5.4.5
   H2O + H+ + Cytidine -> NH3 + Uridine  (cytosol)

7. ATP:uridine 5'-phosphotransferase, EC 2.7.1.48
   ATP + Uridine -> ADP + UMP  (cytosol)

8. ATP:nucleoside-phosphate phosphotransferase, EC 2.7.4.4, 2.7.4.14, 2.7.4.22, 2.7.4.-
   ATP + UMP <-> ADP + UDP  (cytosol)

9. Uridine 5'-monophosphate phosphohydrolase, EC 3.1.3.5, 3.1.3.5
   H2O + UMP -> Phosphate + H+ + Uridine  (cytosol)

10. UTP:uridine 5'-phosphotransferase, EC 2.7.1.48
   UTP + Uridine -> UDP + UMP  (cytosol)

11. Orotidine-5'-phosphate carboxy-lyase, EC 4.1.1.23
   H+ + Orotidylic acid <-> CO2 + UMP  (cytosol)

12. GTP:uridine 5'-phosphotransferase, EC 2.7.1.48
   GTP + Uridine -> GDP + UMP  (cytosol)

13. ITP:uridine 5'-phosphotransferase, EC 2.7.1.48
   ITP + Uridine -> IDP + UMP  (cytosol)

14. Uridine:orthophosphate ribosyltransferase, EC 2.4.2.2, 2.4.2.3
   Phosphate + H+ + Uridine <-> Uracil + Ribose 1-phosphate  (cytosol)

15. UMP:pyrophosphate phosphoribosyltransferase, EC 2.4.2.9
   Uracil + PRPP -> PPi + UMP  (cytosol)

16. 5,6-Dihydrouracil:NAD+ oxidoreductase, EC 1.3.1.1
   NADH + H+ + Uracil -> NAD + Hydrouracil  (cytosol)

17. Uracil hydro-lyase (adding D-ribose 5-phosphate), EC 4.2.1.70
   Uracil + ribose-5-phosphate -> H2O + Pseudouridine 5'-phosphate  (cytosol)

18. deoxyuridine:orthophosphate 2-deoxy-D-ribosyltransferase, EC 2.4.2.1, 2.4.2.4, 2.4.2.23, 2.4.2.2
   Phosphate + H+ + Deoxyuridine <-> Uracil + deoxyribose-1-phosphate  (cytosol)

19. Thymidine:orthophosphate deoxyribosyltransferase, EC 2.4.2.4
   Phosphate + H+ + Thymidine <-> Thymine + deoxyribose-1-phosphate  (cytosol)

20. 5,6-Dihydrothymine:NAD+ oxidoreductase, EC 1.3.1.1
   NADH + H+ + Thymine -> NAD + Dihydrothymine  (cytosol)

21. Cytidine:orthophosphate alpha-D-ribosyltransferase, EC 2.4.2.2
   Phosphate + H+ + Cytidine <-> Cytosine + Ribose 1-phosphate  (cytosol)

22. Cytosine aminohydrolase, EC 3.5.4.1
   H2O + H+ + Cytosine -> NH3 + Uracil  (cytosol)

23. dGTP:uridine 5'-phosphotransferase, EC 2.7.1.48
   dGTP + Uridine -> UMP + dGDP  (cytosol)

24. dUTP:uridine 5'-phosphotransferase, EC 2.7.1.48
   Uridine + dUTP -> UMP + dUDP  (cytosol)

25. dGTP:cytidine 5'-phosphotransferase, EC 2.7.1.48
   dGTP + Cytidine -> CMP + dGDP  (cytosol)

26. dUTP:cytidine 5'-phosphotransferase, EC 2.7.1.48
   dUTP + Cytidine -> CMP + dUDP  (cytosol)

27. ATP:CMP phosphotransferase, EC 2.7.4.14
   ATP + CMP <-> ADP + CDP  (cytosol)

28. UTP:ammonia ligase(ADP-forming), EC 6.3.4.2
   ATP + NH3 + UTP <-> ADP + Phosphate + CTP + 2 H+  (cytosol)

29. UTP:ammonia ligase(ADP-forming), EC 6.3.4.2
   H2O + ATP + L-Glutamine + UTP -> ADP + Phosphate + L-Glutamate + CTP + 2 H+  (cytosol)

30. Carbon-dioxide:L-glutamine amido-ligase (ADP-forming,, EC 6.3.5.5
   H2O + 2 ATP + L-Glutamine + H2CO3 -> 2 ADP + Phosphate + L-Glutamate + H+ + Carbamoylphosphate  (cytosol)

31. Carbamoyl-phosphate:L-aspartate carbamoyltransferase, EC 2.1.3.2
   L-Aspartate + Carbamoylphosphate -> Phosphate + 2 H+ + N-Carbamoyl-L-aspartate  (cytosol)

32. (S)-Dihydroorotate amidohydrolase, EC 3.5.2.3
   H2O + S-Dihydroorotate <-> H+ + N-Carbamoyl-L-aspartate  (cytosol)

33. 5-Methylcytosine aminohydrolase, EC 3.5.4.1
   H2O + H+ + 5-Methylcytosine -> NH3 + Thymine  (cytosol)

34. (S)-Dihydroorotate:(acceptor) oxidoreductase, EC 1.3.1.14, 1.3.99.11, 1.3.3.2
   NADH + H+ + Orotate -> NAD + S-Dihydroorotate  (cytosol)

35. Orotidine-5'-phosphate:pyrophosphate phosphoribosyltransferase, EC 2.4.2.10
   PRPP + Orotate -> PPi + Orotidylic acid  (cytosol)

36. ATP:dTMP phosphotransferase, EC 2.7.4.12, 2.7.4.9
   ATP + dTMP <-> ADP + dTDP  (cytosol)

37. Deoxycytidine aminohydrolase, EC 3.5.4.14, 3.5.4.5
   H2O + H+ + Deoxycytidine -> NH3 + Deoxyuridine  (cytosol)

38. ATP:deoxyuridine 5'-phosphotransferase, EC 2.7.1.21
   ATP + Deoxyuridine -> ADP + dUMP  (cytosol)

39. 5'-nucleotidase (dUMP), EC 3.1.3.5, 3.1.3.5
   H2O + dUMP -> Phosphate + H+ + Deoxyuridine  (cytosol)

40. ATP:pseudouridine 5'-phosphotransferase, EC 2.7.1.83
   ATP + Pseudouridine -> ADP + Pseudouridine 5'-phosphate  (cytosol)

41. 2',3'-Cyclic UMP 3'-nucleotidohydrolase, EC 3.1.4.16
   H2O + 2',3'-Cyclic UMP -> 3'-UMP  (cytosol)

42. Uridine 3'-monophosphate phosphohydrolase, EC 3.1.3.6
   H2O + 3'-UMP -> Phosphate + H+ + Uridine  (cytosol)

43. 2',3'-Cyclic CMP 3'-nucleotidohydrolase, EC 3.1.4.16
   H2O + 2',3'-Cyclic CMP -> 3'-CMP  (cytosol)

44. Cytidine 3'-phosphate phosphohydrolase, EC 3.1.3.6
   H2O + 3'-CMP -> Phosphate + H+ + Cytidine  (cytosol)

45. Ribonucleotide reductase: UTP, EC 1.17.4.2
   UTP + trdrd -> H2O + dUTP + trdox  (cytosol)

46. dUTP nucleotidohydrolase, EC 3.6.1.19, 3.6.1.23
   H2O + dUTP -> PPi + dUMP  (cytosol)

47. TRDR, EC 1.6.4.5, 1.8.1.9
   NADP + trdrd -> NADPH + H+ + trdox  (cytosol)

Subsystem: Pyrimidine metabolism